A KEGG organism pathway
Organism: Bifidobacterium dentium Bd1 (Prokaryotes > Bacteria > Actinomycetota > Bifidobacterium)
Genes are placed on KEGG's reference pathway by orthology. The organism may not use every step.

[Reactions]
* Acetyl-CoA => Malonyl-CoA. ATP + Acetyl-CoA + HCO3- <=> ADP + Orthophosphate + Malonyl-CoA (R00742, EC 6.4.1.2). Catalysed by acetyl-CoA/propionyl-CoA/long-chain acyl-CoA carboxylase, biotin carboxylase, biotin carboxyl carrier protein: BDP_0107, accC (BDP_0360).
* Malonyl-CoA + Acyl-carrier protein => Malonyl-[acyl-carrier protein]. Malonyl-CoA + Acyl-carrier protein <=> CoA + Malonyl-[acyl-carrier protein] (R01626, EC 2.3.1.-). Catalysed by fatty acid synthase, bacteria type: fas (BDP_0362).
* Very-long-chain acyl-CoA => Very-long-chain alpha-carboxyacyl-CoA. ATP + Very-long-chain acyl-CoA + HCO3- <=> ADP + Orthophosphate + Very-long-chain alpha-carboxyacyl-CoA (R13256, EC 6.4.1.-). Catalysed by acetyl-CoA/propionyl-CoA/long-chain acyl-CoA carboxylase, biotin carboxylase, biotin carboxyl carrier protein: BDP_0107, accC.
* Apo-[acyl-carrier protein] => Acyl-carrier protein. CoA + Apo-[acyl-carrier protein] <=> Adenosine 3',5'-bisphosphate + Acyl-carrier protein (R01625, EC 2.7.8.7). Catalysed by holo-[acyl-carrier protein] synthase: BDP_0363.

The pathway described above: Mycolic acid biosynthesis - Bifidobacterium dentium Bd1
KEGG pathway bde00074
Class: Metabolism > Lipid metabolism
